Organism: Mesoplasma coleopterae. Proteins placed by automatic annotation (unreviewed entries).

Member: ribonucleoside-diphosphate reductase (EC 1.17.4.1). Genes: nrdF (MCOLE_v1c05530, A0A2K8P2S4), nrdE (MCOLE_v1c05510, A0A2K8P2T7)
  a 2'-deoxyribonucleoside 5'-diphosphate + [thioredoxin]-disulfide + H2O = a ribonucleoside 5'-diphosphate + [thioredoxin]-dithiol [RHEA:23252]

Pathway: DNA replication (genetic information processing) in Mesoplasma coleopterae.
